Histidine metabolism in unclassified Dialister (metagenomic species pangenome msp_1375)
Subsystem of Gut microbiome atlas model msp_1375, a genome-scale metabolic model of unclassified Dialister (metagenomic species pangenome msp_1375). It holds 10 reactions.
The model file names no subsystems; reactions are grouped by the subsystem or pathway that their identifiers have in BiGG, VMH, KEGG or MetaCyc, so a group may be only a fragment of its pathway.

1. 1-(5-Phospho-D-ribosyl)-ATP:pyrophosphate phosphoribosyl-transferase, EC 2.4.2.17
   ATP + PRPP -> PPi + Phosphoribosyl-ATP  (cytosol)

2. Phosphoribosyl-ATP pyrophosphohydrolase, EC 3.6.1.31
   H2O + Phosphoribosyl-ATP -> PPi + Phosphoribosyl-AMP  (cytosol)

3. 1-(5-phospho-D-ribosyl)-AMP 1,6-hydrolase, EC 3.5.4.19
   H2O + Phosphoribosyl-AMP <-> phosphoribosylformiminoaicar-phosphate  (cytosol)

4. N-(5'-Phospho-D-ribosylformimino)-5-amino-1-, EC 5.3.1.16
   phosphoribosylformiminoaicar-phosphate <-> phosphoribulosylformimino-AICAR-phosphate  (cytosol)

5. Imidazole-glycerol-3-phosphate synthase, EC 2.4.2.-, 4.1.3.-, 4.3.2.10
   L-Glutamine + phosphoribulosylformimino-AICAR-phosphate -> L-Glutamate + H+ + D-erythro-imidazol-glycerol-phosphate + AICAR  (cytosol)

6. 5-Formiminotetrahydrofolate:L-glutamate N-formiminotransferase, EC 2.1.2.5
   L-Glutamate + 5-Formiminotetrahydrofolate <-> Tetrahydrofolate + N-Formimino-L-glutamate  (cytosol)

7. 5-Amino-2-oxopentanoate:2-oxoglutarate aminotransferase, EC 2.6.1.9
   2-Oxoglutarate + L-histidinol-phosphate <-> L-Glutamate + imidazole acetol-phosphate  (cytosol)

8. D-erythro-1-(Imidazol-4-yl)glycerol 3-phosphate hydro-lyase, EC 4.2.1.19
   D-erythro-imidazol-glycerol-phosphate -> H2O + imidazole acetol-phosphate  (cytosol)

9. L-Histidinol-phosphate phosphohydrolase, EC 3.1.3.15
   H2O + L-histidinol-phosphate -> Phosphate + H+ + L-Histidinol  (cytosol)

10. Imidazole acetaldehyde:NAD+ oxidoreductase, EC 1.2.1.3
   H2O + NAD + Imidazole acetaldehyde -> NADH + 2 H+ + 4-Imidazoleacetate  (cytosol)